Molybdopterin biosynthesis in Flavobacterium psychrotolerans

Class: Cofactor biosynthesis. Proteins placed by automatic annotation (unreviewed entries).

Member: molybdopterin adenylyltransferase (EC 2.7.7.75). Genes: DB895_10200 (A0A2U1JID0)
  molybdopterin + ATP + H(+) = adenylyl-molybdopterin + diphosphate [RHEA:31331]
Member: molybdopterin molybdotransferase (EC 2.10.1.1). Genes: DB895_10165 (A0A2U1JHL1)
  adenylyl-molybdopterin + molybdate = Mo-molybdopterin + AMP + H(+) [RHEA:35047]
Member: GTP 3',8-cyclase (EC 4.1.99.22). Genes: moaA (DB895_10205, A0A2U1JI04)
  GTP + AH2 + S-adenosyl-L-methionine = (8S)-3',8-cyclo-7,8-dihydroguanosine 5'-triphosphate + 5'-deoxyadenosine + L-methionine + A + H(+) [RHEA:49576]
